Subunit: SMARCA5
Organism: Homo sapiens

Predicted complexes listed under this subunit:
- SMARCA5, RAD17, XRCC5, UBTF, HSPA13, POLE2, POLE, POLE4, POLE3, CHRAC1, BAZ1A [Compleat, NetworkBlast]